Arginine and proline metabolism in Defluviitoga tunisiensis
Subsystem of EMBL GEMs Defluviitoga tunisiensis, a genome-scale metabolic model of Defluviitoga tunisiensis. It holds 24 reactions and 17 genes.
The model file names no subsystems; reactions are grouped by the subsystem or pathway that their identifiers have in BiGG, VMH, KEGG or MetaCyc, so a group may be only a fragment of its pathway.

reaction | equation | compartment | EC | gene rule | PMID
ABTA: 4-aminobutyrate transaminase | 4-Aminobutanoate + 2-Oxoglutarate => L-Glutamate + Succinic semialdehyde | cytosol | 2.6.1.19 | ACZ5LC_RS05340 | -
ACGS: N-acetylglutamate synthase | Acetyl-CoA + L-Glutamate => N-Acetyl-L-glutamate + CoA + H+ | cytosol | 2.3.1.1 | argJ | -
ACGK: Acetylglutamate kinase | N-Acetyl-L-glutamate + ATP => N-Acetyl-L-glutamyl 5-phosphate + ADP | cytosol | 2.7.2.8 | argB | -
AGPR: N-acetyl-g-glutamyl-phosphate reductase | N-Acetyl-L-glutamate 5-semialdehyde + NADP+ + Phosphate <=> N-Acetyl-L-glutamyl 5-phosphate + H+ + NADPH | cytosol | 1.2.1.38 | WP_045088140.1 | -
ACOTA: Acetylornithine transaminase | N2-Acetyl-L-ornithine + 2-Oxoglutarate <=> N-Acetyl-L-glutamate 5-semialdehyde + L-Glutamate | cytosol | 2.6.1.11 | ACZ5LC_RS05340 or ACZ5LC_RS07285 | -
GLU5K: Glutamate 5-kinase | ATP + L-Glutamate => ADP + L-Glutamate 5-phosphate | cytosol | 2.7.2.11 | WP_045088688.1 | -
G5SD: Glutamate-5-semialdehyde dehydrogenase | L-Glutamate 5-phosphate + H+ + NADPH => L-Glutamate 5-semialdehyde + NADP+ + Phosphate | cytosol | 1.2.1.41 | ACZ5LC_RS08705 | -
G5SADs: L-glutamate 5-semialdehyde dehydratase (spontaneous) | L-Glutamate 5-semialdehyde => 1-Pyrroline-5-carboxylate + H+ + H2O | cytosol | - | none (spontaneous) | -
P5CD: 1-pyrroline-5-carboxylate dehydrogenase | 1-Pyrroline-5-carboxylate + 2 H2O + NAD+ => L-Glutamate + H+ + NADH | cytosol | 1.5.1.12 | WP_045087344.1 | -
P5CR: Pyrroline-5-carboxylate reductase | 1-Pyrroline-5-carboxylate + 2 H+ + NADPH => NADP+ + L-Proline | cytosol | 1.5.1.2 | proC | -
P5CRx: Pyrroline-5-carboxylate reductase(nadh) | 1-Pyrroline-5-carboxylate + 2 H+ + NADH => NAD+ + L-Proline | cytosol | 1.5.99.8 | proC | -
ACODA: Acetylornithine deacetylase | N2-Acetyl-L-ornithine + H2O => Acetate + Ornithine | cytosol | 3.5.1.16 | - | -
OCBT: Ornithine carbamoyltransferase | Carbamoyl phosphate + Ornithine <=> L-Citrulline + H+ + Phosphate | cytosol | 2.1.3.3 | WP_045087751.1 | -
ARGSS: Argininosuccinate synthase | L-Aspartate + ATP + L-Citrulline => AMP + N(omega)-(L-Arginino)succinate + H+ + Diphosphate | cytosol | 6.3.4.5 | ACZ5LC_RS05335 | -
ARGSL: Argininosuccinate lyase | N(omega)-(L-Arginino)succinate <=> L-Arginine + Fumarate | cytosol | 4.3.2.1 | argH | -
ORNDC: Ornithine Decarboxylase | H+ + Ornithine => CO2 + Putrescine | cytosol | 4.1.1.17 | ACZ5LC_RS00390 | -
SPMS: Spermidine synthase | S-Adenosylmethioninamine + Putrescine => 5-Methylthioadenosine + H+ + Spermidine | cytosol | 2.5.1.16 | speE | -
MTAN: Methylthioadenosine nucleosidase | 5-Methylthioadenosine + H2O => 5-Methylthio-D-ribose + Adenine | cytosol | 3.2.2.9 | WP_045088243.1 | -
MTRK: 5-methylthioribose kinase | 5-Methylthio-D-ribose + ATP => ADP + H+ + 5-Methylthio-5-deoxy-D-ribose 1-phosphate | cytosol | 2.7.1.100 | - | -
MTRI: 5-methylthioribose-1-phosphate isomerase | 5-Methylthio-5-deoxy-D-ribose 1-phosphate <=> 5-Methylthio-5-deoxy-D-ribulose 1-phosphate | cytosol | 5.3.1.23 | mtnA | -
MDRPD: 5-Methylthio-5-deoxy-D-ribulose 1-phosphate dehydratase | 5-Methylthio-5-deoxy-D-ribulose 1-phosphate => H2O + 2,3-diketo-5-methylthio-1-phosphopentane | cytosol | 4.2.1.109 | - | -
DKMPPD: 2,3-diketo-5-methylthio-1-phosphopentane degradation reaction | H2O + O2 + 2,3-diketo-5-methylthio-1-phosphopentane => Formate + 2 H+ + Phosphate + 2-keto-4-methylthiobutyrate | cytosol | - | - | -
ORNTA: Ornithine transaminase | 2-Oxoglutarate + Ornithine => L-Glutamate + L-Glutamate 5-semialdehyde | cytosol | 2.6.1.13 | ACZ5LC_RS05340 | -
ADMDC: Adenosylmethionine decarboxylase | S-Adenosyl-L-methionine + H+ => S-Adenosylmethioninamine + CO2 | cytosol | 4.1.1.50 | speD | -

Genes: ACZ5LC_RS05340, argB, argJ, ACZ5LC_RS07285, speD, WP_045088140.1, argH, ACZ5LC_RS05335, ACZ5LC_RS08705, WP_045088688.1, WP_045088243.1, mtnA, WP_045087751.1, ACZ5LC_RS00390, WP_045087344.1, proC, speE